AGORA2 Prevotella buccalis DNF00853: Valine, leucine, and isoleucine metabolism
Organism: Prevotella buccalis DNF00853
6 reactions and 2 genes.
Reactions are grouped by the subsystem they have in other AGORA2 strains.

1. Isoleucine Transaminase, EC 2.6.1.42
   2-Oxoglutarate + L-isoleucine <=> 3-methyl-2-oxopentanoate + L-glutamate  (cytoplasm)
   Genes: HMPREF2137_RS01120
   Rhea 24804; KEGG R02199; MetaNetX MNXR96228

2. 2-oxoisovalerate dehydrogenase (acylating; 3-methyl-2-oxopentanoate), EC 1.2.1.25
   3-methyl-2-oxopentanoate + CoA + NAD+ => 2-methylbutanoyl-CoA(4-) + CO2 + NADH  (cytoplasm)
   MetaNetX MNXR79602

3. Leucine Transaminase, EC 2.6.1.42, 2.6.1.6, 2.6.1.67
   2-Oxoglutarate + L-leucine <=> 4-methyl-2-oxopentanoate + L-glutamate  (cytoplasm)
   Genes: HMPREF2137_RS01120
   Rhea 18324; KEGG R01090; MetaNetX MNXR96229

4. 2-oxoisovalerate dehydrogenase (acylating; 4-methyl-2-oxopentaoate), EC 1.2.1.25
   4-methyl-2-oxopentanoate + CoA + NAD+ <=> CO2 + Isovaleryl-CoA + NADH  (cytoplasm)
   MetaNetX MNXR3955

5. Valine Transaminase, EC 2.6.1.42, 2.6.1.6
   2-Oxoglutarate + L-valine <=> 3-methyl-2-oxobutanoate + L-glutamate  (cytoplasm)
   Genes: HMPREF2137_RS01120
   KEGG R01214; MetaNetX MNXR96230

6. Methylmalonyl Coenzyme A Decarboxylase, EC 4.1.1.9
   H+ + (S)-methylmalonyl-CoA(5-) => CO2 + Propanoyl-CoA  (cytoplasm)
   Genes: HMPREF2137_RS04885
   MetaNetX MNXR74464

Genes: HMPREF2137_RS01120, HMPREF2137_RS04885